Phosphonate and phosphinate metabolism - Oncorhynchus keta (chum salmon)
KEGG pathway oke00440
Organism: Oncorhynchus keta (chum salmon) (Eukaryotes > Animals > Fishes > other Teleostei)
The steps and any description are KEGG's general ones. This genome's genes are matched to them by orthology.
Class: Metabolism > Metabolism of other amino acids

[Reactions]
2-Aminoethylphosphonate => CMP-2-aminoethylphosphonate. CTP + 2-Aminoethylphosphonate <=> Diphosphate + CMP-2-aminoethylphosphonate (R04247, EC 2.7.7.14). Catalysed by ethanolamine-phosphate cytidylyltransferase: 118376477, pcyt2 (127932622).
CMP-2-aminoethylphosphonate => Diacylglyceryl-2-aminoethylphosphonate. CMP-2-aminoethylphosphonate + 1,2-Diacyl-sn-glycerol <=> CMP + Diacylglyceryl-2-aminoethylphosphonate (R04920, EC 2.7.8.1). Catalysed by ethanolaminephosphotransferase: selenoi (127909575); choline/ethanolamine phosphotransferase: 118360224, 118361206, cept1b (118388844), 118400514.
N-Trimethyl-2-aminoethylphosphonate => CMP-N-trimethyl-2-aminoethylphosphonate. CTP + N-Trimethyl-2-aminoethylphosphonate <=> Diphosphate + CMP-N-trimethyl-2-aminoethylphosphonate (R02590, EC 2.7.7.15). Catalysed by choline-phosphate cytidylyltransferase: 118361658, 118370490, 118382388, 118385051, 118390436, 118394518, 118402265.
CMP-N-trimethyl-2-aminoethylphosphonate => Diacylglyceryl-N-trimethyl-2-aminoethylphosphonate. CMP-N-trimethyl-2-aminoethylphosphonate + 1,2-Diacyl-sn-glycerol <=> CMP + Diacylglyceryl-N-trimethyl-2-aminoethylphosphonate (R04922, EC 2.7.8.2). Catalysed by diacylglycerol cholinephosphotransferase: 118378486, 118392469; choline/ethanolamine phosphotransferase: 118360224, 118361206, cept1b, 118400514.
